Organism: Durio zibethinus
Source: MapMan bin assignment (PLAZA 5.0)

Genes assigned to this bin (2):
- Duzib251G0656
- Duzib268G0312

MapMan bin: Vesicle trafficking > post-Golgi trafficking > target membrane fusion > regulation > tethering factor (TNO1)
Identifier: 22.3.5.2.2
Parent bin: Vesicle trafficking > post-Golgi trafficking > target membrane fusion > regulation
